Organism: Prunus persica
Source: PpersicaCyc enzyme list, placed on PMN pathways by enzyme name (computationally predicted pathway/genome database)

Reaction steps:
1. stachyose + H2O => raffinose + α-D-galactopyranose (EC 3.2.1.22)
   no enzyme is linked to this step in the database
2. raffinose + H2O => α-D-galactopyranose + sucrose (EC 3.2.1)
   no enzyme is linked to this step in the database
3. α-D-galactopyranose + ATP => H+ + α-D-galactose 1-phosphate + ADP (EC 2.7.1.6)
   enzyme: galactokinase, encoded by Prupe.1G114000
   follows step 4
4. H+ + α-D-galactose 1-phosphate + UTP => UDP-α-D-galactose + diphosphate (EC 2.7.7.10, 2.7.7.64)
   enzyme: UDP-galactose pyrophosphorylase, encoded by Prupe.1G488700
   follows step 5
5. UDP-α-D-galactose <=> UDP-α-D-glucose (EC 5.1.3.2)
   enzyme: UDP-glucose 4-epimerase, encoded by Prupe.5G093300, Prupe.5G121200, Prupe.1G114000
6. UDP-α-D-glucose + α-D-galactose 1-phosphate => UDP-α-D-galactose + α-D-glucopyranose 1-phosphate (EC 2.7.7.12)
   enzyme: UDP-glucose:alpha-D-galactose-1-phosphate uridylyltransferase, encoded by Prupe.7G003700
   follows step 3
7. α-D-glucopyranose 1-phosphate + UTP + H+ <=> UDP-α-D-glucose + diphosphate (EC 2.7.7.64, 2.7.7.9)
   no enzyme is linked to this step in the database
   follows step 5, 3

Genes (5): Prupe.1G114000, Prupe.1G488700, Prupe.5G093300, Prupe.5G121200, Prupe.7G003700

The pathway described above is: stachyose degradation

Identifier: PWY-6527
Pathway class: Sugar Degradation
Evidence in the reference record: computational

Summary (from the reference record of this pathway):
Translocation of raffinose and stachyose is pronounced in members of the Cucurbitaceae family. One of the photosynthetic products in Cucurbitaceae is translocated as raffinose and stachyose [PMID 12943544]. Galactose metabolism in fruits is poorly understood as compared to sucrose metabolism, Cucurbitaceae plants are excellent models to elucidate the various pathways of galactose metabolism, particularly those involved in fruit ripening [PMID 16829585]. This pathway describes the degradation of stachyose and raffinose and recruitment of α-D-galactose into the fruit sink where a series of enzymes phosphorylate them. Free galactose is not present in the sink tissues. The raffinose and stachyose oligosaccharides are first subjected to α-galactosidase activity, which release free galactose into the sink tissue. The pathway begins by the hydrolytic removal of α-D-galactose and is translocated into the fruit sink [PMID 16662141].
